Organism: Mus musculus (translated from human by orthology)

Regulation collected from pathway and interaction resources:
- Hipk3 (Homeodomain-interacting protein kinase 3) acts on [this gene product] [HPRD, PhosphoPoint, SPIKE; PMID 15231748, 16713569]
- Binding partners, no direction known: Atxn1 [HPRD, IntAct, SPIKE; PMID 16713569, 32814053]; Banp [HINT, HuRI, IntAct; PMID 26871637, 32296183]; Creb1 [SPIKE; PMID 20936779]; Exosc10 [HPRD, SPIKE; PMID 15231747, 16713569]; Fndc3b [HuRI, IntAct; PMID 25416956, 32296183]; Tbx6 [HuRI, IntAct; PMID 24722188, 25416956, 32296183]; Zmynd19 [HuRI, IntAct; PMID 25416956, 32296183]

Target: Tox4
Identifier: Q8BU11
Protein name: TOX high mobility group box family member 4